MapMan bin: RNA processing > organelle machinery > RNA modification > C-to-U RNA editing > PPR-type RNA editing factor activities > RNA editing factor (OTP86)
Species: Ananas comosus
Database: MapMan bin assignment (PLAZA 5.0)
Identifier: 16.11.3.3.4.51
Parent bin: RNA processing > organelle machinery > RNA modification > C-to-U RNA editing > PPR-type RNA editing factor activities

Genes assigned to this bin (1):
- Aco015303
